Integrin signaling - Cheilinus undulatus (humphead wrasse)
KEGG pathway cud04518
Organism: Cheilinus undulatus (humphead wrasse) (Eukaryotes > Animals > Fishes > other Teleostei)
Genes are placed on KEGG's reference pathway by orthology. The organism may not use every step.

[Interactions and regulation (reference wiring, genes placed by orthology)]
  lamc3 group (lamc3, lamb4, lama2, lama5, lama4, lamb1b, lamb1a, lamb2, lamb2l, lamc1, lamc2, 121520525 [LAMA3_5], 121507444 [LAMB3]) activates the complex of itgb1a/121519751 [ITGB1] + itga3b/121529121 [ITGA3].
  vcam1b activates the complex of itga9 + itgb1a/121519751 [ITGB1].
  fn1b/fn1a activates the complex of itgb1a/121519751 [ITGB1] + itga5/121505412 [ITGA5].
  fn1b/fn1a activates the complex of itgav + itgb1a/121519751 [ITGB1].
  col1a2 group (col1a2, col1a1b, col1a1a, col2a1b, col2a1a, col4a5, col4a6, col4a4, col4a2, col4a1, col6a4a, col6a2, col6a1, col6a3, col9a3, col9a2, 121517160 [COL4A], 121520204 [COL4A], 121520550 [COL4A], 121513696 [COL6A], 121522492 [COL6A], 121510898 [COL9A], 121524190 [COL9A]) activates the complex of itgb1a/121519751 [ITGB1] + itga1.
  lamc3 group activates the complex of itgb1a/121519751 [ITGB1] + itga1.
  col1a2 group activates the complex of 121510473 [ITGA2] + itgb1a/121519751 [ITGB1].
  lamc3 group activates the complex of 121510473 [ITGA2] + itgb1a/121519751 [ITGB1].
  chad activates the complex of 121510473 [ITGA2] + itgb1a/121519751 [ITGB1].
  reln activates the complex of itgb1a/121519751 [ITGB1] + itga3b/121529121 [ITGA3].
  thbs4a group (thbs4a, thbs2a, thbs3a, thbs4b, thbs1b, 121512180 [THBS2S], 121528772 [THBS2S], 121526103 [THBS1]) activates the complex of itgb1a/121519751 [ITGB1] + itga3b/121529121 [ITGA3].
  lamc3 group activates the complex of itgb1a/121519751 [ITGB1] + 121520087 [ITGA6].
  tnxba/tnn/tnr activates the complex of itga9 + itgb1a/121519751 [ITGB1].
  vcam1b activates the complex of itgb1a/121519751 [ITGB1] + itga4.
  121508442 [C3] activates itgb2.
  fga/fgb/fgg activates itgb2.
  fn1b/fn1a activates the complex of itga8 + itgb1a/121519751 [ITGB1].
  vtna/vtnb activates the complex of itga8 + itgb1a/121519751 [ITGB1].
  tnxba/tnn/tnr activates the complex of itga8 + itgb1a/121519751 [ITGB1].
  fbn1 activates the complex of itgb1a/121519751 [ITGB1] + itga5/121505412 [ITGA5].
  thbs4a group activates the complex of itgb1a/121519751 [ITGB1] + itga5/121505412 [ITGA5].
  vtna/vtnb activates the complex of itgav + itgb1a/121519751 [ITGB1].
  vtna/vtnb activates the complex of itgav + itgb3a/121528686 [ITGB3].
  fn1b/fn1a activates the complex of itgav + itgb3a/121528686 [ITGB3].
  vwf activates the complex of itgav + itgb3a/121528686 [ITGB3].
  col1a2 group activates the complex of itga10 + itgb1a/121519751 [ITGB1].
  col1a2 group activates the complex of itga11a/itga11b + itgb1a/121519751 [ITGB1].
  lamc3 group activates the complex of itgb1a/121519751 [ITGB1] + itga7.
  lamc3 group activates the complex of 121520087 [ITGA6] + itgb4.
  fn1b/fn1a activates itga4.
  fn1b/fn1a activates the complex of itgb1a/121519751 [ITGB1] + itga4.
  thbs4a group activates the complex of itgb1a/121519751 [ITGB1] + itga4.
  vcam1b activates itga4.
  121508442 [C3] activates itgb2.
  fga/fgb/fgg activates itgb2.
  vcam1b activates itgb2.
  fga/fgb/fgg activates itgb2.
  The complex of npnta/121504397 [NPNT] + frem1a group (frem1a, frem1b, frem2b, frem2a) + fras1 activates the complex of itga8 + itgb1a/121519751 [ITGB1].
  fn1b/fn1a activates itgb3a/121528686 [ITGB3].
  vwf activates itgb3a/121528686 [ITGB3].
  thbs4a group activates itgb3a/121528686 [ITGB3].
  fga/fgb/fgg activates itgb3a/121528686 [ITGB3].
  thbs4a group activates the complex of itgav + itgb3a/121528686 [ITGB3].
  vtna/vtnb activates the complex of itgav + itgb5.
  fga/fgb/fgg activates the complex of itgav + itgb3a/121528686 [ITGB3].
  tgfb1a activates the complex of itgav + itgb5.
  fn1b/fn1a activates itgb2.
  vtna/vtnb activates itgb3a/121528686 [ITGB3].
  fn1b/fn1a activates the complex of itgb6 + itgav.
  tnxba/tnn/tnr activates the complex of itgb6 + itgav.
  fn1b/fn1a activates the complex of itgb8 + itgav.
  tgfb1a activates the complex of itgb6 + itgav.
  tgfb1a activates the complex of itgb8 + itgav.
  chad group (lamc3, chad, col1a2, col1a1b, col1a1a, col2a1b, col2a1a, col4a5, col4a6, col4a4, col4a2, col4a1, col6a4a, col6a2, col6a1, col6a3, col9a3, col9a2, thbs4a, thbs2a, thbs3a, thbs4b, frem1a, frem1b, frem2b, frem2a, fbn1, fga, fgb, fgg, lamb4, fn1b, fn1a, npnta, lama2, tnxba, tnn, tnr, lama5, lama4, lamb1b, lamb1a, lamb2, lamb2l, lamc1, lamc2, reln, tgfb1a, thbs1b, vcam1b, vtna, vtnb, vwf, fras1, 121517160 [COL4A], 121520204 [COL4A], 121520550 [COL4A], 121513696 [COL6A], 121522492 [COL6A], 121510898 [COL9A], 121524190 [COL9A], 121512180 [THBS2S], 121528772 [THBS2S], 121504397 [NPNT], 121520525 [LAMA3_5], 121507444 [LAMB3], 121526103 [THBS1], 121508442 [C3], 121514546 [CDH1]) activates the complex of itgb1a group (itgb1a, itgb2, itgb3a, itgb4, itgb5, itgb6, itgb8, 121519751 [ITGB1], 121528686 [ITGB3]) + itga11a group (itga11a, itga11b, itga1, itga3b, itga4, itga5, itga7, itga9, zmp:0000001082, itgav, itga10, itga8, 121520087 [ITGA6], 121510473 [ITGA2], 121529121 [ITGA3], 121505412 [ITGA5]).
  The complex of itgb1a group + itga11a group activates flna/flnba, tln2a/tln2b/tln1, pxnb/121506834 [PXN], actn1/121524465 [ACTN1_4], fermt2/fermt1/fermt3b, the complex of parvb/parvg/parvaa + ilk/121521052 [ILK], ptk2aa/121514041 [PTK2] and src/121504662 [SRC].
  pxnb/121506834 [PXN] activates actb1/actb2/121509467 [ACTB_G1].
  tln2a/tln2b/tln1 activates actb1/actb2/121509467 [ACTB_G1].
  flna/flnba activates actb1/actb2/121509467 [ACTB_G1].
  The complex of parvb/parvg/parvaa + ilk/121521052 [ILK] activates actb1/actb2/121509467 [ACTB_G1] and arhgef6.
  arhgef6 activates rac3b group (rac3b, 121528143 [RAC1], 121529378 [RAC1], 121508527 [RAC2]) and cdc42l group (cdc42l, 121505072 [CDC42], 121517747 [CDC42], 121523732 [CDC42]).
  cdc42l group indirectly activates actb1/actb2/121509467 [ACTB_G1].
  rac3b group indirectly activates actb1/actb2/121509467 [ACTB_G1].
  actn1/121524465 [ACTN1_4] activates actb1/actb2/121509467 [ACTB_G1].
  src/121504662 [SRC] activates pik3r3b group (pik3r3b, pik3r2, pik3r1, pik3cd, pik3cb, 121509697 [PIK3R1_2_3], 121512376 [PIK3R1_2_3], 121519790 [PIK3R1_2_3], zgc:158659, 121512039 [PIK3CA_B_D], 121519829 [PIK3CA_B_D]).
  pik3r3b group indirectly activates akt3b group (akt3b, akt3a, akt2, akt1, 121518774 [AKT]).
  akt3b group activates mtor by phosphorylation.
  ptk2aa/121514041 [PTK2] activates pik3r3b group.
  ilk/121521052 [ILK] inhibits gsk3ba by phosphorylation.
  ilk/121521052 [ILK] activates akt3b group by phosphorylation.
  gsk3ba inhibits ctnnb1/121523737 [CTNNB1] by phosphorylation.
  ctnnb1/121523737 [CTNNB1] indirectly activates ccnd1 group (ccnd1, ccnd2a, ccndx, ccnd3, 121514619 [CCND1], 121505712 [CCND2]).
  egf group (egf, vegfc, vegfd, hgfa, hgfb, igf1, pdgfab, pdgfba, pgfb, pdgfc, pdgfd, vegfba, vegfab, 121506037 [VEGFC_D], 121517695 [IGF1], 121508825 [PDGFA], 121521924 [PGF]) activates egfra group (egfra, erbb2, kdrl, flt1, flt4, igf1ra, kdr, met, pdgfra, pdgfrb, 121507367 [IGF1R], 121519179 [PDGFRB]).
  egfra group binds nck2a.

[Genes]
  zgc:158659 (121504454): phosphatidylinositol 4,5-bisphosphate 3-kinase catalytic subunit alpha isoform isoform X1 [K00922; EC 2.7.1.153]
  121512039: phosphatidylinositol 4,5-bisphosphate 3-kinase catalytic subunit alpha isoform-like isoform X1 [K00922; EC 2.7.1.153]
  pik3cd (121517765): phosphatidylinositol 4,5-bisphosphate 3-kinase catalytic subunit delta isoform [K00922; EC 2.7.1.153]
  121519829: phosphatidylinositol 4,5-bisphosphate 3-kinase catalytic subunit alpha isoform isoform X1 [K00922; EC 2.7.1.153]
  pik3cb (121521620): phosphatidylinositol 4,5-bisphosphate 3-kinase catalytic subunit beta isoform [K00922; EC 2.7.1.153]
  ctnnb1 (121513581): catenin beta 1 [K02105]
  121523737: catenin beta 1 [K02105]
  121509697: phosphoinositide-3-kinase regulatory subunit alpha/beta/delta [K02649]
  pik3r3b (121512025): phosphoinositide-3-kinase regulatory subunit alpha/beta/delta [K02649]
  121512376: phosphoinositide-3-kinase regulatory subunit alpha/beta/delta [K02649]
  121519790: phosphoinositide-3-kinase regulatory subunit alpha/beta/delta [K02649]
  pik3r2 (121519794): phosphoinositide-3-kinase regulatory subunit alpha/beta/delta [K02649]
  pik3r1 (121524754): phosphoinositide-3-kinase regulatory subunit alpha/beta/delta [K02649]
  gsk3ba (121522620): glycogen synthase kinase-3 beta isoform X1 [K03083; EC 2.7.11.26]
  vwf (121515036): von Willebrand factor [K03900]
  fga (121504862): fibrinogen alpha chain [K03903]
  fgb (121504969): fibrinogen beta chain [K03904]
  fgg (121509050): fibrinogen gamma chain [K03905]
  121508442: complement C3-like [K03990]
  egf (121516668): epidermal growth factor [K04357]
  pdgfab (121503987): platelet-derived growth factor subunit A [K04359]
  121508825: platelet-derived growth factor subunit A [K04359]
  egfra (121519822): epidermal growth factor receptor [K04361; EC 2.7.10.1]
  pdgfra (121512171): platelet-derived growth factor receptor alpha [K04363; EC 2.7.10.1]
  121528143: ras-related C3 botulinum toxin substrate 1 [K04392]
  121529378: ras-related C3 botulinum toxin substrate 1-like [K04392]
  121505072: cell division control protein 42 homolog [K04393]
  cdc42l (121513805): cell division cycle 42, like [K04393]
  121517747: cell division control protein 42 homolog isoform X1 [K04393]
  121523732: cell division control protein 42 homolog [K04393]
  flna (121517069): filamin-A [K04437]
  akt3b (121507732): RAC-gamma serine/threonine-protein kinase [K04456; EC 2.7.11.1]
  akt3a (121510941): RAC-gamma serine/threonine-protein kinase [K04456; EC 2.7.11.1]
  akt2 (121518095): RAC-beta serine/threonine-protein kinase [K04456; EC 2.7.11.1]
  121518774: RAC-beta serine/threonine-protein kinase-like [K04456; EC 2.7.11.1]
  akt1 (121526128): RAC-alpha serine/threonine-protein kinase [K04456; EC 2.7.11.1]
  ccnd1 (121512170): G1/S-specific cyclin-D1 [K04503]
  121514619: G1/S-specific cyclin-D1 [K04503]
  thbs4a (121509510): thrombospondin 2/3/4/5 [K04659]
  thbs2a (121511092): thrombospondin 2/3/4/5 [K04659]
  121512180: thrombospondin 2/3/4/5 [K04659]
  thbs3a (121513677): thrombospondin 2/3/4/5 [K04659]
  thbs4b (121525160): thrombospondin 2/3/4/5 [K04659]
  121528772: thrombospondin 2/3/4/5 [K04659]
  erbb2 (121528226): receptor tyrosine-protein kinase erbB-2 isoform X1 [K05083; EC 2.7.10.1]
  121507367: insulin-like growth factor 1 receptor [K05087; EC 2.7.10.1]
  igf1ra (121514568): insulin-like growth factor 1a receptor [K05087; EC 2.7.10.1]
  pdgfrb (121516062): platelet-derived growth factor receptor beta [K05089; EC 2.7.10.1]
  121519179: platelet-derived growth factor receptor beta-like [K05089; EC 2.7.10.1]
  kdrl (121516665): vascular endothelial growth factor receptor kdr-like [K05096; EC 2.7.10.1]
  flt1 (121527176): vascular endothelial growth factor receptor 1 [K05096; EC 2.7.10.1]
  flt4 (121516363): vascular endothelial growth factor receptor 3 isoform X1 [K05097; EC 2.7.10.1]
  kdr (121512496): vascular endothelial growth factor receptor 2 isoform X1 [K05098; EC 2.7.10.1]
  met (121515323): hepatocyte growth factor receptor [K05099; EC 2.7.10.1]
  vegfba (121516835): vascular endothelial growth factor A [K05448]
  vegfab (121521194): vascular endothelial growth factor A [K05448]
  121506037: vascular endothelial growth factor C/D [K05449]
  vegfc (121508670): vascular endothelial growth factor C/D [K05449]
  vegfd (121511754): vascular endothelial growth factor C/D [K05449]
  pdgfc (121516138): platelet derived growth factor C/D [K05450]
  pdgfd (121521020): platelet derived growth factor C/D [K05450]
  igf1 (121505327): insulin-like growth factor 1 [K05459]
  121517695: insulin-like growth factor 1 [K05459]
  hgfa (121505193): hepatocyte growth factor [K05460]
  hgfb (121515535): hepatocyte growth factor [K05460]
  lamc1 (121519757): laminin, gamma 1 [K05635]
  lamb1b (121505303): laminin, beta 1 [K05636]
  lamb1a (121515007): laminin, beta 1 [K05636]
  lama2 (121521322): laminin, alpha 1/2 [K05637]
  121514546: B-cadherin-like [K05689]
  actb1 (121507739): actin, cytoplasmic 1 [K05692]
  121509467: actin, cytoplasmic [K05692]
  actb2 (121529367): actin, cytoplasmic 2 [K05692]
  121524465: actinin alpha 1/4 [K05699]
  actn1 (121526159): actinin alpha 1/4 [K05699]
  121504662: proto-oncogene tyrosine-protein kinase Src-like isoform X1 [K05704; EC 2.7.10.2]
  src (121517323): proto-oncogene tyrosine-protein kinase Src isoform X1 [K05704; EC 2.7.10.2]
  fn1b (121509690): fibronectin 1 [K05717]
  fn1a (121522365): fibronectin 1 [K05717]
  zmp:0000001082 (121508224): integrin alpha L [K05718]
  121519751: integrin beta 1 [K05719]
  itgb1a (121527036): integrin beta 1 [K05719]
  121514041: focal adhesion kinase 1-like isoform X1 [K05725; EC 2.7.10.2]
  ptk2aa (121523996): protein tyrosine kinase 2aa isoform X1 [K05725; EC 2.7.10.2]
  arhgef6 (121516047): Rho guanine nucleotide exchange factor 6 [K05729]
  121506834: paxillin [K05760]
  pxnb (121509699): paxillin [K05760]
  col1a2 (121523413): collagen type I alpha [K06236]
  col1a1b (121528110): collagen type I alpha [K06236]
  col1a1a (121529426): collagen type I alpha [K06236]
  col4a5 (121504507): collagen type IV alpha [K06237]
  col4a6 (121504533): collagen type IV alpha [K06237]
  col4a4 (121515213): collagen type IV alpha [K06237]
  121517160: collagen type IV alpha [K06237]
  121520204: collagen type IV alpha [K06237]
  121520550: collagen type IV alpha [K06237]
  col4a2 (121522137): collagen type IV alpha [K06237]
  col4a1 (121522138): collagen type IV alpha [K06237]
  121513696: collagen type VI alpha [K06238]
  col6a4a (121513702): collagen type VI alpha [K06238]
  col6a2 (121519957): collagen type VI alpha [K06238]
  col6a1 (121519975): collagen type VI alpha [K06238]
  121522492: collagen type VI alpha [K06238]
  col6a3 (121522892): collagen type VI alpha [K06238]
  lama5 (121517785): laminin, alpha 3/5 [K06240]
  121520525: laminin, alpha 3/5 [K06240]
  lama4 (121521458): laminin, alpha 4 [K06241]
  lamb2 (121517077): laminin, beta 2 [K06243]
  lamb2l (121517728): laminin, beta 2 [K06243]
  121507444: laminin, beta 3 [K06244]
  lamb4 (121515583): laminin, beta 4 [K06245]
  lamc2 (121520509): laminin, gamma 2 [K06246]
  lamc3 (121525167): laminin, gamma 3 [K06247]
  chad (121527961): chondroadherin [K06248]
  reln (121514945): reelin [K06249; EC 3.4.21.-]
  vtna (121515437): vitronectin [K06251]
  vtnb (121518450): vitronectin [K06251]
  tnxba (121513525): tenascin [K06252]
  tnn (121519824): tenascin-N [K06252]
  tnr (121520676): tenascin-R isoform X1 [K06252]
  tln2a (121507043): talin [K06271]
  tln2b (121514816): talin [K06271]
  tln1 (121525451): talin [K06271]
  ilk (121518875): integrin-linked protein kinase [K06272; EC 2.7.11.1]
  121521052: integrin-linked protein kinase isoform X1 [K06272; EC 2.7.11.1]
  parvb (121514573): parvin [K06275]
  parvg (121514574): parvin [K06275]
  parvaa (121514736): parvin [K06275]
  itgb2 (121522905): integrin beta 2 [K06464]
  itga1 (121525033): integrin alpha 1 [K06480]
  121510473: integrin alpha 2 [K06481]
  itga3b (121528233): integrin alpha 3 [K06482]
  121529121: integrin alpha 3 [K06482]
  itga4 (121522473): integrin alpha 4 [K06483]
  121505412: integrin alpha 5 [K06484]
  itga5 (121517282): integrin alpha 5 [K06484]
  121520087: integrin alpha-6-like [K06485]
  itgav (121522710): integrin alpha-V [K06487]
  121528686: integrin beta-3-like [K06493]
  itgb3a (121529295): integrin beta-3a [K06493]
  itgb4 (121528678): integrin beta 4 [K06525]
  vcam1b (121512166): vascular cell adhesion molecule 1 [K06527]
  itga7 (121505377): integrin alpha 7 [K06583]
  itga8 (121513245): integrin alpha 8 [K06584]
  itga9 (121510812): integrin alpha 9 [K06585]
  itga10 (121513443): integrin alpha 10 [K06586]
  itga11a (121510699): integrin alpha 11 [K06587]
  itga11b (121515731): integrin alpha 11 [K06587]
  itgb5 (121522122): integrin beta-5 [K06588]
  itgb6 (121516094): integrin beta 6 [K06589]
  itgb8 (121524086): integrin beta 8 [K06591]
  121504397: nephronectin [K06824]
  npnta (121508209): nephronectin [K06824]
  fbn1 (121514318): fibrillin 1 [K06825]
  mtor (121517172): serine/threonine-protein kinase mTOR [K07203; EC 2.7.11.1]
  121508527: Ras-related C3 botulinum toxin substrate 2 [K07860]
  rac3b (121527981): Ras-related C3 botulinum toxin substrate 3 [K07861]
  121510898: collagen type IX alpha [K08131]
  col9a3 (121517749): collagen type IX alpha [K08131]
  121524190: collagen type IX alpha [K08131]
  col9a2 (121524213): collagen type IX alpha [K08131]
  121505712: G1/S-specific cyclin-D2 [K10151]
  ccnd2a (121515215): G1/S-specific cyclin-D2 [K10151]
  ccndx (121529580): G1/S-specific cyclin-D2 [K10151]
  ccnd3 (121507399): G1/S-specific cyclin-D3 [K10152]
  tgfb1a (121521145): transforming growth factor, beta 1a [K13375]
  thbs1b (121521470): thrombospondin-1 [K16857]
  121526103: thrombospondin-1-like [K16857]
  121521924: placenta growth factor [K16859]
  pgfb (121526730): placenta growth factor [K16859]
  fermt1 (121521508): fermitin family homolog 1 [K17082]
  fermt2 (121526102): kindlin 2 [K17083]
  fermt3b (121516434): kindlin 3 [K17084]
  pdgfba (121508674): platelet-derived growth factor subunit B [K17386]
  col2a1b (121506382): collagen type II alpha [K19719]
  col2a1a (121517230): collagen type II alpha [K19719]
  nck2a (121522738): NCK adaptor protein 2 [K19862]
  fras1 (121510427): extracelluar matrix protein FRAS1 [K23379]
  frem1a (121505081): FRAS1-related extracelluar matrix protein 1/2 [K23380]
  frem1b (121511763): FRAS1-related extracelluar matrix protein 1/2 [K23380]
  frem2b (121516004): FRAS1-related extracelluar matrix protein 1/2 [K23380]
  frem2a (121518518): FRAS1-related extracelluar matrix protein 1/2 [K23380]
  flnba (121507362): filamin-B [K27392]
